Thiamine diphosphate biosynthesis in Priestia aryabhattai

Class: Cofactor biosynthesis. Proteins placed by automatic annotation (unreviewed entries).

Sub-pathway: 4-methyl-5-(2-phosphoethyl)-thiazole from 5-(2-hydroxyethyl)-4-methylthiazole
Step 1 of 1: hydroxyethylthiazole kinase (EC 2.7.1.50). Genes: thiM (HNP21_001593, A0A1S2C859)
  5-(2-hydroxyethyl)-4-methylthiazole + ATP = 4-methyl-5-(2-phosphooxyethyl)-thiazole + ADP + H(+) [RHEA:24212]

Sub-pathway: thiamine phosphate from 4-amino-2-methyl-5-diphosphomethylpyrimidine and 4-methyl-5-(2-phosphoethyl)-thiazole
Step 1 of 1: thiamine phosphate synthase (EC 2.5.1.3). Genes: thiE (HNP21_001592, A0A7W3N8S3)
  4-methyl-5-(2-phosphooxyethyl)-thiazole + 4-amino-2-methyl-5-(diphosphooxymethyl)pyrimidine + H(+) = thiamine phosphate + diphosphate [RHEA:22328]
  2-[(2R,5Z)-2-carboxy-4-methylthiazol-5(2H)-ylidene]ethyl phosphate + 4-amino-2-methyl-5-(diphosphooxymethyl)pyrimidine + 2 H(+) = thiamine phosphate + CO2 + diphosphate [RHEA:47844]
  2-(2-carboxy-4-methylthiazol-5-yl)ethyl phosphate + 4-amino-2-methyl-5-(diphosphooxymethyl)pyrimidine + 2 H(+) = thiamine phosphate + CO2 + diphosphate [RHEA:47848]

Not placed at a step:
Member: glycine oxidase (EC 1.4.3.19). Genes: HNP21_005065 (A0A7W3NFA8)
  glycine + O2 + H2O = glyoxylate + H2O2 + NH4(+) [RHEA:11532]
Member: tRNA uracil 4-sulfurtransferase (EC 2.8.1.4). Genes: thiI (HNP21_003222, A0A7W3RFQ4)
  [ThiI sulfur-carrier protein]-S-sulfanyl-L-cysteine + a uridine in tRNA + 2 reduced [2Fe-2S]-[ferredoxin] + ATP + H(+) = [ThiI sulfur-carrier protein]-L-cysteine + a 4-thiouridine in tRNA + 2 oxidized [2Fe-2S]-[ferredoxin] + AMP + diphosphate [RHEA:24176]
  [ThiS sulfur-carrier protein]-C-terminal Gly-Gly-AMP + S-sulfanyl-L-cysteinyl-[cysteine desulfurase] + AH2 = [ThiS sulfur-carrier protein]-C-terminal-Gly-aminoethanethioate + L-cysteinyl-[cysteine desulfurase] + A + AMP + 2 H(+) [RHEA:43340]
Member: phosphomethylpyrimidine synthase (EC 4.1.99.17). Genes: thiC (HNP21_006030, A0A7W3NH18)
  5-amino-1-(5-phospho-beta-D-ribosyl)imidazole + S-adenosyl-L-methionine = 4-amino-2-methyl-5-(phosphooxymethyl)pyrimidine + CO + 5'-deoxyadenosine + formate + L-methionine + 3 H(+) [RHEA:24840]
Member: thiazole synthase (EC 2.8.1.10). Genes: thiG (HNP21_005063, A0A2C5HWS2)
  [ThiS sulfur-carrier protein]-C-terminal-Gly-aminoethanethioate + 2-iminoacetate + 1-deoxy-D-xylulose 5-phosphate = [ThiS sulfur-carrier protein]-C-terminal Gly-Gly + 2-[(2R,5Z)-2-carboxy-4-methylthiazol-5(2H)-ylidene]ethyl phosphate + 2 H2O + H(+) [RHEA:26297]
Member: aminopyrimidine aminohydrolase (EC 3.5.99.2). Genes: HNP21_002249 (A0A7W3NA08), HNP21_001611 (A0A7W3RE77)
  4-amino-5-aminomethyl-2-methylpyrimidine + H2O = 4-amino-5-hydroxymethyl-2-methylpyrimidine + NH4(+) [RHEA:31799]
  thiamine + H2O = 5-(2-hydroxyethyl)-4-methylthiazole + 4-amino-5-hydroxymethyl-2-methylpyrimidine + H(+) [RHEA:17509]
